UDP-N-acetyl-alpha-D-glucosamine biosynthesis in Fusobacterium necrogenes

Class: Nucleotide-sugar biosynthesis. Proteins placed by automatic annotation (unreviewed entries).

Sub-pathway: UDP-N-acetyl-alpha-D-glucosamine from N-acetyl-alpha-D-glucosamine 1-phosphate
Step 1 of 1: UDP-N-acetylglucosamine diphosphorylase (EC 2.7.7.23); glucosamine-1-phosphate N-acetyltransferase (EC 2.3.1.157). Genes: glmU (NCTC10723_01459, A0A377GYJ1)
  N-acetyl-alpha-D-glucosamine 1-phosphate + UTP + H(+) = UDP-N-acetyl-alpha-D-glucosamine + diphosphate [RHEA:13509]
  alpha-D-glucosamine 1-phosphate + acetyl-CoA = N-acetyl-alpha-D-glucosamine 1-phosphate + CoA + H(+) [RHEA:13725]
